One subsystem of EMBL GEMs Virgibacillus dakarensis Marseille P3469, a genome-scale metabolic model of Virgibacillus dakarensis Marseille P3469: 3 reactions and 2 genes.
The model file names no subsystems; reactions are grouped by the subsystem or pathway that their identifiers have in BiGG, VMH, KEGG or MetaCyc, so a group may be only a fragment of its pathway.

- O2 + Flavin mononucleotide reduced + Hexanesulfonate -> FMN + H+ + H2O + Sulfite + Hexanal in the cytosol. FMN dependent monooxygenase  hexanesulfonate, no gene assigned.
- 4 H+ + 3 Nicotinamide adenine dinucleotide phosphate - reduced + Sulfite -> 3 H2O + Hydrogen sulfide + 3 Nicotinamide adenine dinucleotide phosphate in the cytosol. Sulfite reductase  NADPH2 (EC 1.8.1.2), encoded by WP_088049853.1 or WP_088049854.1.
- O2 + Taurine + Flavin mononucleotide reduced -> FMN + H+ + H2O + Sulfite + Aminoacetaldehyde in the cytosol. FMN dependent monooxygenase  taurine, no gene assigned.

Genes: WP_088049853.1, WP_088049854.1

Subsystem: Phosphate and sulfur